A KEGG organism pathway
Organism: Owariibacterium komagatae (Prokaryotes > Bacteria > Clostridia > Owariibacterium)
The steps and any description are KEGG's general ones. This genome's genes are matched to them by orthology.
Only part of this genome's gene assignments is listed here.

Genes
* mnmA (Ruko_05090): tRNA-uridine 2-sulfurtransferase [K00566; EC 2.8.1.13]
* thiI (Ruko_29330): tRNA uracil 4-sulfurtransferase [K03151; EC 2.8.1.4]

This pathway is Sulfur relay system - Owariibacterium komagatae.
KEGG pathway oko04122
Class: Genetic Information Processing > Folding, sorting and degradation

Ubiquitin and ubiquitin-like proteins (Ubls) are signalling messengers that control many cellular functions, such as cell proliferation, apoptosis, and DNA repair. It is suggested that Ub-protein modification evolved from prokaryotic sulfurtransfer systems. Molybdenum cofactor (Moco) and thiamin are sulfur-containing cofactors whose biosynthesis includes a key sulfur transfer step that uses unique sulfur carrier proteins, MoaD and ThiS. Ubiquitin, MoaD, and ThiS are all structurally related proteins whose C-termini are activated through adenylation by homologous E1-like enzymes. s2T biosynthesis may share similar chemistry with Moco and thiamin synthesis. In Saccharomyces cerevisiae, Urm1 and Uba4 function as part of a ubl protein conjugation system, though they have sequence homology to bacterial sulfur-transfer enzymes and the ability to function in sulfur transfer.
